Proline biosynthesis in Salinibaculum sp. KK48

Genome GCF_030505615.1 (Euryarchaeota); 4 of 4 orthologous groups present.

- ProB, Glutamate 5-kinase (COG0263; EC 2.7.2.11): QYL91_RS10560 (WP_302080464.1, 277 aa)
- ProA, Gamma-glutamyl phosphate reductase (COG0014; EC 1.2.1.41): QYL91_RS10565 (WP_302080465.1, 443 aa)
- ProC, Pyrroline-5-carboxylate reductase (COG0345; EC 1.5.1.2): QYL91_RS10555 (WP_302080463.1, 256 aa)
- OCDMu, Ornithine cyclodeaminase (COG2423; EC 4.3.1.12): QYL91_RS04675 (WP_302082215.1, 331 aa), QYL91_RS13530 (WP_302081022.1, 335 aa)
